# Pantothenate and CoA biosynthesis - Sphaerotilus sulfidivorans
KEGG pathway snn00770
Organism: Sphaerotilus sulfidivorans (Prokaryotes > Bacteria > Betaproteobacteria > Sphaerotilus)
Genes are placed on KEGG's reference pathway by orthology. The organism may not use every step.
Class: Metabolism > Metabolism of cofactors and vitamins

Pantothenate biosynthesis, valine/L-aspartate => pantothenate (module M00119, complete in this genome)
Step 1: L-Valine <=> 3-Methyl-2-oxobutanoic acid. L-Valine + 2-Oxoglutarate <=> 3-Methyl-2-oxobutanoic acid + L-Glutamate (R01214, EC 2.6.1.42). Catalysed by branched-chain amino acid aminotransferase: EWH46_12590.
Step 2: 3-Methyl-2-oxobutanoic acid => 2-Dehydropantoate. 5,10-Methylenetetrahydrofolate + 3-Methyl-2-oxobutanoic acid + H2O <=> Tetrahydrofolate + 2-Dehydropantoate (R01226, EC 2.1.2.11). Catalysed by 3-methyl-2-oxobutanoate hydroxymethyltransferase: panB (EWH46_03825).
Step 3: 2-Dehydropantoate <=> (R)-Pantoate. (R)-Pantoate + NADP+ <=> 2-Dehydropantoate + NADPH + H+ (R02472, EC 1.1.1.169). Catalysed by 2-dehydropantoate 2-reductase: EWH46_18935.
Step 4: New starting compound: L-Aspartate => beta-Alanine. L-Aspartate <=> beta-Alanine + CO2 (R00489, EC 4.1.1.11). Catalysed by aspartate 1-decarboxylase: EWH46_12355.
Step 5: (R)-Pantoate + beta-Alanine => Pantothenate. ATP + (R)-Pantoate + beta-Alanine <=> AMP + Diphosphate + Pantothenate (R02473, EC 6.3.2.1). Catalysed by pantoate--beta-alanine ligase: EWH46_03820.

Coenzyme A biosynthesis, pantothenate => CoA (module M00120, complete in this genome)
Step 1: Pantothenate => D-4'-Phosphopantothenate. ATP + Pantothenate <=> ADP + D-4'-Phosphopantothenate (R03018, EC 2.7.1.33). Catalysed by type III pantothenate kinase: EWH46_01710.
Step 2: D-4'-Phosphopantothenate => (R)-4'-Phosphopantothenoyl-L-cysteine. CTP + D-4'-Phosphopantothenate + L-Cysteine <=> CMP + Diphosphate + (R)-4'-Phosphopantothenoyl-L-cysteine (R04231, EC 6.3.2.5). Catalysed by phosphopantothenoylcysteine decarboxylase / phosphopantothenate---cysteine ligase: coaBC (EWH46_09990).
Step 3: (R)-4'-Phosphopantothenoyl-L-cysteine => Pantetheine 4'-phosphate. (R)-4'-Phosphopantothenoyl-L-cysteine <=> Pantetheine 4'-phosphate + CO2 (R03269, EC 4.1.1.36). Catalysed by phosphopantothenoylcysteine decarboxylase / phosphopantothenate---cysteine ligase: coaBC.
Step 4: Pantetheine 4'-phosphate <=> Dephospho-CoA. ATP + Pantetheine 4'-phosphate <=> Diphosphate + Dephospho-CoA (R03035, EC 2.7.7.3). Catalysed by pantetheine-phosphate adenylyltransferase: EWH46_02445.
Step 5: Dephospho-CoA => CoA. ATP + Dephospho-CoA <=> ADP + CoA (R00130, EC 2.7.1.24). Catalysed by dephospho-CoA kinase: EWH46_14450.

Further reactions
* CoA + Apo-[acyl-carrier protein] => Acyl-carrier protein + Adenosine 3',5'-bisphosphate. CoA + Apo-[acyl-carrier protein] <=> Adenosine 3',5'-bisphosphate + Acyl-carrier protein (R01625, EC 2.7.8.7, 2.7.8.-). Catalysed by holo-[acyl-carrier protein] synthase: EWH46_14335; 4'-phosphopantetheinyl transferase: EWH46_11545.
* Pyruvate => (S)-2-Acetolactate. (S)-2-Acetolactate + CO2 <=> 2 Pyruvate (R00226, EC 2.2.1.6). Catalysed by acetolactate synthase I/II/III large subunit: EWH46_06645; acetolactate synthase I/III small subunit: ilvN (EWH46_06650).
* (S)-2-Acetolactate => (R)-2,3-Dihydroxy-3-methylbutanoate. (R)-2,3-Dihydroxy-3-methylbutanoate + NADP+ <=> (S)-2-Acetolactate + NADPH + H+ (R04439, EC 1.1.1.86). Catalysed by ketol-acid reductoisomerase: ilvC (EWH46_06655).
* (R)-2,3-Dihydroxy-3-methylbutanoate => 3-Methyl-2-oxobutanoic acid. (R)-2,3-Dihydroxy-3-methylbutanoate <=> 3-Methyl-2-oxobutanoic acid + H2O (R04441, EC 4.2.1.9). Catalysed by dihydroxy-acid dehydratase: EWH46_19835.
* 3-Ureidopropionate => beta-Alanine. 3-Ureidopropionate + H2O <=> beta-Alanine + CO2 + Ammonia (R00905, EC 3.5.1.6). Catalysed by beta-ureidopropionase / N-carbamoyl-L-amino-acid hydrolase: uraD (EWH46_09825).
* Pantetheine => Pantetheine 4'-phosphate. ATP + Pantetheine <=> ADP + Pantetheine 4'-phosphate (R02971, EC 2.7.1.33). Catalysed by type III pantothenate kinase: EWH46_01710.
* N-((R)-Pantothenoyl)-L-cysteine => (R)-4'-Phosphopantothenoyl-L-cysteine. ATP + N-((R)-Pantothenoyl)-L-cysteine <=> ADP + (R)-4'-Phosphopantothenoyl-L-cysteine (R04391, EC 2.7.1.33). Catalysed by type III pantothenate kinase: EWH46_01710.

Modules complete in this genome
* Valine/isoleucine biosynthesis, pyruvate => valine / 2-oxobutanoate => isoleucine (M00019)
* Pantothenate biosynthesis, valine/L-aspartate => pantothenate (M00119)
* Coenzyme A biosynthesis, pantothenate => CoA (M00120)
